# Flagellar assembly - Paenibacillus tianjinensis
KEGG pathway ptj02040
Organism: Paenibacillus tianjinensis (Prokaryotes > Bacteria > Bacilli > Paenibacillus)
Genes are placed on KEGG's reference pathway by orthology. The organism may not use every step.
Class: Cellular Processes > Cell motility

## Genes
* fliE (JRJ22_16735): flagellar hook-basal body complex protein FliE [K02408]
* fliF (JRJ22_16730): flagellar M-ring protein FliF [K02409]
* fliG (JRJ22_16725): flagellar motor switch protein FliG [K02410]
* JRJ22_16720: flagellar assembly protein FliH [K02411]
* fliI (JRJ22_16715): flagellar protein export ATPase FliI [K02412; EC 7.4.2.8]
* fliJ (JRJ22_16710): flagellar export protein FliJ [K02413]
* JRJ22_16700: flagellar hook-length control protein FliK [K02414]
* JRJ22_16675: flagellar basal body-associated FliL family protein [K02415]
* fliM (JRJ22_16670): flagellar motor switch protein FliM [K02416]
* fliY (JRJ22_16665): flagellar motor switch phosphatase FliY [K02417]
* JRJ22_16655: flagellar biosynthetic protein FliO [K02418]
* fliP (JRJ22_16650): flagellar type III secretion system pore protein FliP [K02419]
* fliQ (JRJ22_16645): flagellar biosynthesis protein FliQ [K02420]
* fliR (JRJ22_16640): flagellar type III secretion system protein FliR [K02421]
* flhA (JRJ22_16630): flagellar biosynthesis protein FlhA [K02400]
* flhB (JRJ22_16635): flagellar biosynthesis protein FlhB [K02401]
* flgB (JRJ22_16745): flagellar basal body rod protein FlgB [K02387]
* flgC (JRJ22_16740): flagellar basal body rod protein FlgC [K02388]
* flgD (JRJ22_16695): flagellar hook assembly protein FlgD [K02389]
* JRJ22_16685: flagellar hook-basal body complex protein [K02390]
* JRJ22_27050: flagellar hook-basal body protein [K02391]
* JRJ22_27045: flagellar hook-basal body protein [K02392]
* flgK (JRJ22_26925): flagellar hook-associated protein FlgK [K02396]
* flgL (JRJ22_26920): flagellar hook-associated protein FlgL [K02397]
* JRJ22_26900: flagellin [K02406]
* fliD (JRJ22_26890): flagellar filament capping protein FliD [K02407]
* fliS (JRJ22_26885): flagellar export chaperone FliS [K02422]
* motA (JRJ22_00475): flagellar motor stator protein MotA [K02556]
* JRJ22_26625: flagellar motor protein [K02556]
* motB (JRJ22_00470): flagellar motor protein MotB [K02557]
* JRJ22_26630: flagellar motor protein MotB [K02557]
* flgM (JRJ22_26935): flagellar biosynthesis anti-sigma factor FlgM [K02398]
* JRJ22_11515: amino acid ABC transporter substrate-binding protein [K02424]
* JRJ22_11840: amino acid ABC transporter substrate-binding protein [K02424]
* rpoD (JRJ22_22040): RNA polymerase sigma factor RpoD [K03086]
* JRJ22_16585: FliA/WhiG family RNA polymerase sigma factor [K02405]
